Pantothenate and CoA biosynthesis in Vibrio sp. EJY3
Subsystem of Path2Models BMID000000140908, a genome-scale metabolic model of Vibrio sp. EJY3. It holds 21 reactions and 36 genes.
The model assigns no subsystems; reactions are grouped by the KEGG pathway of their KEGG reaction, so a group may be only a fragment of its pathway. Arrows are two-way because the pipeline did not curate directions.

1. pyruvate:pyruvate acetaldehydetransferase (decarboxylating), EC 2.2.1.6, 4.1.3.18
   H(+) + 2 pyruvate <=> CO(2) + 2-acetyllactate  (intracellular)
   Genes: VEJY3_01720 or VEJY3_01725 or VEJY3_15400 or VEJY3_15405 or MetaCyc_GJV8_355_MONOMER or MetaCyc_GJV8_356_MONOMER or MetaCyc_GJV8_3191_MONOMER or MetaCyc_GJV8_3192_MONOMER

2. 2,3-Dihydroxy-3-methylbutanoate:NADP+ oxidoreductase (isomerizing), EC 1.1.1.86
   H(+) + 2-acetyllactate + NADPH <=> NADP(+) + 2,3-dihydroxy-3-methylbutanoate  (intracellular)
   Genes: VEJY3_00165 or MetaCyc_GJV8_40_MONOMER

3. 2,3-Dihydroxy-3-methylbutanoate hydro-lyase, EC 4.2.1.9
   2,3-dihydroxy-3-methylbutanoate <=> H2O + 3-methyl-2-oxobutanoate  (intracellular)
   Genes: VEJY3_15410 or MetaCyc_GJV8_3193_MONOMER

4. L-Valine:2-oxoglutarate aminotransferase, EC 2.6.1.42, 2.6.1.6
   3-methyl-2-oxobutanoate + L-glutamate <=> L-valine zwitterion + 2-oxoglutarate  (intracellular)
   Genes: VEJY3_20266 or VEJY3_00085 or VEJY3_04255 or MetaCyc_GJV8_4122_MONOMER

5. 5,10-Methylenetetrahydrofolate:3-methyl-2-oxobutanoate hydroxymethyltransferase, EC 2.1.2.11
   (6R)-5,10-methylenetetrahydrofolate + H2O + 3-methyl-2-oxobutanoate <=> (6S)-5,6,7,8-tetrahydrofolate + 2-dehydropantoate  (intracellular)
   Genes: VEJY3_12955 or MetaCyc_GJV8_2631_MONOMER

6. (R)-Pantoate:NADP+ 2-oxidoreductase, EC 1.1.1.169
   H(+) + NADPH + 2-dehydropantoate <=> NADP(+) + (R)-pantoate  (intracellular)
   Genes: VEJY3_08180 or VEJY3_12290 or MetaCyc_GJV8_1678_MONOMER or MetaCyc_GJV8_2496_MONOMER

7. (R)-Pantoate:beta-alanine ligase (AMP-forming), EC 6.3.2.1
   H(+) + diphosphate(3-) + AMP + (R)-pantothenate <=> beta-alanine zwitterion + ATP + (R)-pantoate  (intracellular)
   Genes: VEJY3_12960 or MetaCyc_GJV8_2632_MONOMER

8. L-aspartate 1-carboxy-lyase (beta-alanine-forming), EC 4.1.1.11, 4.1.1.15
   H(+) + L-aspartate(1-) <=> CO(2) + beta-alanine zwitterion  (intracellular)
   Genes: VEJY3_05975

9. Pantothenate amidohydrolase, EC 3.5.1.22
   H2O + (R)-pantothenate <=> beta-alanine zwitterion + (R)-pantoate  (intracellular)
   Genes: VEJY3_12960

10. (R)-4-phosphopantoate:beta-alanine ligase (AMP-forming), EC 6.3.2.36
   H(+) + diphosphate(3-) + AMP + (R)-4'-phosphopantothenate <=> beta-alanine zwitterion + (R)-4-phosphonatopantoate + ATP  (intracellular)
   Genes: MetaCyc_GJV8_184_MONOMER

11. N-[(R)-4'-Phosphopantothenoyl]-L-cysteine carboxy-lyase, EC 4.1.1.36
   H(+) + N-[(R)-4-phosphonatopantothenoyl]-L-cysteinate <=> CO(2) + D-pantetheine 4'-phosphate  (intracellular)
   Genes: VEJY3_00860 or MetaCyc_GJV8_184_MONOMER

12. [Acyl-carrier-protein] 4'-pantetheine-phosphohydrolase, EC 3.1.4.14
   H2O + holo-[acyl-carrier protein] <=> apo-[acyl-carrier protein] + D-pantetheine 4'-phosphate  (intracellular)
   Genes: VEJY3_20061

13. CoA:apo-[acyl-carrier-protein] pantetheinephosphotransferase, EC 2.7.8.-, 2.7.8.7
   CoA + apo-[acyl-carrier protein] <=> adenosine 3',5'-bisphosphate + holo-[acyl-carrier protein]  (intracellular)
   Genes: VEJY3_13245 or MetaCyc_GJV8_2697_MONOMER

14. ATP:pantothenate 4'-phosphotransferase, EC 2.7.1.33, 2.7.1.34
   H(+) + D-pantetheine 4'-phosphate + ADP <=> pantetheine + ATP  (intracellular)
   Genes: VEJY3_14810

15. ATP:pantetheine-4'-phosphate adenylyltransferase, EC 2.7.7.3
   H(+) + ATP + D-pantetheine 4'-phosphate <=> diphosphate(3-) + 3'-dephospho-CoA(2-)  (intracellular)
   Genes: VEJY3_00890 or MetaCyc_GJV8_190_MONOMER

16. ATP:dephospho-CoA 3'-phosphotransferase, EC 2.7.1.24
   H(+) + CoA + ADP <=> ATP + 3'-dephospho-CoA(2-)  (intracellular)
   Genes: VEJY3_13045 or MetaCyc_GJV8_2649_MONOMER

17. Dephospho-CoA nucleotidohydrolase, EC 3.6.1.9
   H2O + 3'-dephospho-CoA(2-) <=> 2 H(+) + AMP + D-pantetheine 4'-phosphate  (intracellular)
   Genes: VEJY3_00890

18. (R)-4'-Phosphopantothenate:L-cysteine ligase, EC 6.3.2.5
   H(+) + diphosphate(3-) + AMP + N-[(R)-4-phosphonatopantothenoyl]-L-cysteinate <=> ATP + (R)-4'-phosphopantothenate + L-cysteine zwitterion  (intracellular)
   Genes: VEJY3_00860

19. (R)-4'-Phosphopantothenate:L-cysteine ligase, EC 6.3.2.5
   (R)-4'-phosphopantothenate + L-cysteine zwitterion + CTP(3-) <=> H(+) + diphosphate(3-) + CMP + N-[(R)-4-phosphonatopantothenoyl]-L-cysteinate  (intracellular)
   Genes: VEJY3_00860 or MetaCyc_GJV8_184_MONOMER

20. ATP:pantothenate 4'-phosphotransferase, EC 2.7.1.33
   H(+) + N-[(R)-4-phosphonatopantothenoyl]-L-cysteinate + ADP <=> ATP + N-[(R)-pantothenoyl]-L-cysteinate  (intracellular)
   Genes: VEJY3_14810

21. ATP:pantothenate 4'-phosphotransferase, EC 2.7.1.33
   H(+) + (R)-4'-phosphopantothenate + ADP <=> ATP + (R)-pantothenate  (intracellular)
   Genes: VEJY3_14810 or MetaCyc_GJV8_3054_MONOMER

Genes: VEJY3_20266, VEJY3_00085, VEJY3_04255, MetaCyc_GJV8_4122_MONOMER, VEJY3_15410, MetaCyc_GJV8_3193_MONOMER, VEJY3_01720, VEJY3_01725, VEJY3_15400, VEJY3_15405, MetaCyc_GJV8_355_MONOMER, MetaCyc_GJV8_356_MONOMER, MetaCyc_GJV8_3191_MONOMER, MetaCyc_GJV8_3192_MONOMER, VEJY3_12960, MetaCyc_GJV8_2632_MONOMER, VEJY3_05975, VEJY3_13045, MetaCyc_GJV8_2649_MONOMER, VEJY3_13245, MetaCyc_GJV8_2697_MONOMER, VEJY3_20061, VEJY3_14810, VEJY3_00860, MetaCyc_GJV8_184_MONOMER, MetaCyc_GJV8_3054_MONOMER, VEJY3_08180, VEJY3_12290, MetaCyc_GJV8_1678_MONOMER, MetaCyc_GJV8_2496_MONOMER, VEJY3_12955, MetaCyc_GJV8_2631_MONOMER, VEJY3_00165, MetaCyc_GJV8_40_MONOMER, VEJY3_00890, MetaCyc_GJV8_190_MONOMER